# DNA replication - Salinigranum rubrum
KEGG pathway srub03030
Organism: Salinigranum rubrum (Prokaryotes > Archaea > Methanobacteriota > Salinigranum)
The steps and any description are KEGG's general ones. This genome's genes are matched to them by orthology.
Class: Genetic Information Processing > Replication and repair

A complex network of interacting proteins and enzymes is required for DNA replication. Generally, DNA replication follows a multistep enzymatic pathway. At the DNA replication fork, a DNA helicase (DnaB or MCM complex) precedes the DNA synthetic machinery and unwinds the duplex parental DNA in cooperation with the SSB or RPA. On the leading strand, replication occurs continuously in a 5 to 3 direction, whereas on the lagging strand, DNA replication occurs discontinuously by synthesis and joining of short Okazaki fragments. In prokaryotes, the leading strand replication apparatus consists of a DNA polymerase (pol III core), a sliding clamp (beta), and a clamp loader (gamma delta complex). The DNA primase (DnaG) is needed to form RNA primers. Normally, during replication of the lagging-strand DNA template, an RNA primer is removed either by an RNase H or by the 5 to 3 exonuclease activity of DNA pol I, and the DNA ligase joins the Okazaki fragments. In eukaryotes, three DNA polymerases (alpha, delta, and epsilon) have been identified. DNA primase forms a permanent complex with DNA polymerase alpha. PCNA and RFC function as a clamp and a clamp loader. FEN 1 and RNase H1 remove the RNA from the Okazaki fragments and DNA ligase I joins the DNA.

[Genes]
- C2R22_00490: ribonuclease HII [K03470; EC 3.1.26.4]
- C2R22_02355: replication factor A [K07466]
- C2R22_04455: ribonuclease H [K03469; EC 3.1.26.4]
- C2R22_04950: DNA polymerase elongation subunit [K02319; EC 2.7.7.7]
- C2R22_12040: DNA primase catalytic subunit PriS [K02683; EC 2.7.7.102]
- C2R22_12555: AAA family ATPase [K10742; EC 5.6.2.3, 3.1.-.-]
- fen (C2R22_12575): flap endonuclease-1 [K04799; EC 3.1.-.-]
- C2R22_14130: AAA family ATPase [K04800]
- C2R22_16710: DNA primase [K02316; EC 2.7.7.101]
- C2R22_18410: cell division protein [K10726; EC 5.6.2.3]
- C2R22_18660: replication factor C small subunit [K04801]
- pcn (C2R22_19345): proliferating cell nuclear antigen (pcna) [K04802]
- C2R22_19380: DNA primase [K18882]
- C2R22_19490: replication factor C small subunit 2 [K04801]
- polC (C2R22_20110): DNA polymerase II large subunit [K02322; EC 2.7.7.7]
- C2R22_20860: DNA polymerase II [K02323; EC 2.7.7.7]
- C2R22_22965: DNA polymerase sliding clamp [K04802]
